Acylcarnitine Tetradeca-4,6,8-trienoylcarnitine (SMP0124190, PW125646)

Organism: Homo sapiens
Category: Metabolic

Reactions among these elements
1. Malonyl-CoA => Acetyl-CoA + Carbon dioxide; catalysed by Malonyl-CoA decarboxylase, mitochondrial (MLYCD)
2. Acetyl-CoA + L-Carnitine <=> L-Acetylcarnitine + Coenzyme A; catalysed by Carnitine O-acetyltransferase (CRAT)
3. L-Acetylcarnitine + L-Carnitine => Acetyl-CoA + Coenzyme A; catalysed by Carnitine O-acetyltransferase (CRAT)
4. Acetyl-CoA => Malonyl-CoA; catalysed by Acetyl-CoA carboxylase 1 (ACACA)

Proteins
Carnitine O-palmitoyltransferase 1, liver isoform (CPT1A, P50416); Long-chain fatty acid transport protein 1 (SLC27A1, Q6PCB7); Mitochondrial carnitine/acylcarnitine carrier protein (SLC25A20, O43772); Long-chain-fatty-acid--CoA ligase 1 (ACSL1, P33121); Acetyl-CoA carboxylase 1 (ACACA, Q13085); Malonyl-CoA decarboxylase, mitochondrial (MLYCD, O95822); Carnitine O-palmitoyltransferase 2, mitochondrial (CPT2, P23786); Carnitine O-acetyltransferase (CRAT, P43155); Transporter

Genes in the diagram
SLC22A5

Compounds and other labels in the diagram
Acetyl-CoA; Adenosine monophosphate; Adenosine triphosphate; Biotin; Carbon dioxide; Coenzyme A; Fatty Acids; L-Acetylcarnitine; L-Carnitine; Magnesium; Malonyl-CoA; Manganese; Pyrophosphate

Description
Tetradeca-4,6,8-trienoylcarnitine is an acylcarnitine. The general role of acylcarnitines is to transport acyl-groups, organic acids and fatty acids, from the cytoplasm into the mitochondria so that they can be broken down to produce energy. As part of this process, tetradeca-4,6,8-trienoic acid is first transported into the cell via the long-chain fatty acid transport protein 1 (FATP1). Once inside the cell it undergoes a reaction to form an acyl-CoA derivative called tetradeca-4,6,8-trienoyl-CoA. This reaction is facilitated by the long-chain fatty-acid CoA ligase 1 protein, which adds a CoA moiety to appropriate acyl groups. Many acyl-CoA groups will then further react with other zwitterionic compounds such as carnitine (to form acylcarnitines) and amino acids (to form acyl amides). The carnitine needed to form acylcarnitines inside the cell is transported into the cell by the organic cation/carnitine transporter 2. In forming an acylcarnitine derivative, tetradeca-4,6,8-trienoyl-CoA reacts with L-carnitine to form tetradeca-4,6,8-trienoylcarnitine. This reaction is catalyzed by carnitine O-palmitoyltransferase. This enzyme resides in the mitochondrial outer membrane. While this reaction takes place, the tetradeca-4,6,8-trienoylcarnitine is moved into the mitochondrial intermembrane space. Following the reaction, the newly synthesized acylcarnitine is transported into the mitochondrial matrix by a mitochondrial carnitine/acylcarnitine carrier protein found in the mitochondrial inner membrane. Once in the matrix, tetradeca-4,6,8-trienoylcarnitine can react with the carnitine O-palmitoyltransferase 2 enzyme found in the mitochondrial inner membrane to once again form tetradeca-4,6,8-trienoyl-CoA and L-carnitine. Tetradeca-4,6,8-trienoyl-CoA then enters into the mitochondrial beta-oxidation pathway to form aceytl-CoA. Acetyl-CoA can go on to enter the TCA cycle, or it can react with L-carnitine to form L-acetylcarnitine in a reaction catalyzed by Carnitine O-acetyltransferase. This reaction can occur in both directions, and L-acetylcarnitine and CoA can react to form acetyl-CoA and L-carnitine in certain circumstances. Finally, acetyl-CoA in the cytosol can be catalyzed by acetyl-CoA carboxylase 1 to form malonyl-CoA, which inhibits the action of carnitine O-palmitoyltransferase 1, thereby preventing tetradeca-4,6,8-trienoylcarnitine from forming and thereby preventing it from being transported into the mitochondria.

References
PMID 1607358, PMID 8584017, PMID 14702039, PMID 12189492, PMID 7892212